RNA biosynthesis > transcriptional regulation > transcriptional repression > PPD-KIX repressor complex > component PEAPOD
Elaeis guineensis, MapMan bin assignment (PLAZA 5.0)

Identifier: 15.5.51.7.1
Parent bin: RNA biosynthesis > transcriptional regulation > transcriptional repression > PPD-KIX repressor complex

Genes assigned to this bin (2):
- p5.00_sc00041_p0065
- p5.00_sc00074_p0005
